# miR-329-3p/362-3p (seed ACACACC)

Organism: Mus musculus
Source: TargetScanHuman 8.0
Method: default predictions from seed matches in 3' UTRs; a lower score predicts stronger repression; sites lie in this species' sequence aligned to the human 3' UTR, and genes are matched by the human symbol

Members: mmu-miR-329-3p AACACACCCAGCUAACCUUUUU; mmu-miR-362-3p AACACACCUGUUCAAGGAUUCA

Cumulative weighted context++ score -0.4 or lower (16):
- Hacd2 (3-hydroxyacyl-CoA dehydratase 2)
- C16orf45
- Rtl5 (retrotransposon Gag like 5)
- Usf2 (upstream transcription factor 2)
- Vsx2 (visual system homeobox 2)
- Kctd11 (potassium channel tetramerisation domain containing 11)
- Krit1 (KRIT1, ankyrin repeat containing)
- Zc3h10 (zinc finger CCCH type containing 10)
- Mcam (melanoma cell adhesion molecule)
- Hp (haptoglobin)
- Mettl9 (methyltransferase like 9)
- Drc5 (dynein regulatory complex subunit 5)
- HPR
- Mafg (Maf bZIP transcription factor G)
- Slc35a1 (solute carrier family 35 (CMP-sialic acid transporter), member 1)
- Vamp2 (vesicle-associated membrane protein 2)

Score from -0.4 to -0.2 (36):
- Alkbh5 (alkB homolog 5, RNA demethylase)
- Asxl3 (ASXL transcriptional regulator 3)
- Bcl7a (B cell CLL/lymphoma 7A)
- Ccer1 (coiled-coil glutamate-rich protein 1)
- Cpa4 (carboxypeptidase A4)
- Crmp1 (collapsin response mediator protein 1)
- Dlgap4 (DLG associated protein 4)
- Dnajc5 (DnaJ heat shock protein family (Hsp40) member C5)
- Egflam (EGF-like, fibronectin type III and laminin G domains)
- Fam204a (family with sequence similarity 204, member A)
- G3bp1 (G3BP stress granule assembly factor 1)
- H3f3b (H3.3 histone B)
- Hoxa7 (homeobox A7)
- Igdcc3 (immunoglobulin superfamily, DCC subclass, member 3)
- Irf2bpl (interferon regulatory factor 2 binding protein-like)
- Kdm5c (lysine demethylase 5C)
- Krt85 (keratin 85)
- Lbh (limb-bud and heart)
- Lhx9 (LIM homeobox protein 9)
- Ola1 (Obg-like ATPase 1)
- Phb1 (prohibitin 1)
- Phf21a (PHD finger protein 21A)
- Prkacb (protein kinase, cAMP dependent, catalytic, beta)
- Prr7 (proline rich 7 (synaptic))
- Ptprj (protein tyrosine phosphatase receptor type J)
- Rbpms (RNA binding protein gene with multiple splicing)
- Rgmb (repulsive guidance molecule family member B)
- RP11-1055B8.7
- Slc6a6 (solute carrier family 6 (neurotransmitter transporter, taurine), member 6)
- Srsf4 (serine and arginine-rich splicing factor 4)
- Sytl4 (synaptotagmin-like 4)
- Tardbp (TAR DNA binding protein)
- Wipf2 (WAS/WASL interacting protein family, member 2)
- Zbtb18 (zinc finger and BTB domain containing 18)
- Zc3h7b (zinc finger CCCH type containing 7B)
- Znrf3 (zinc and ring finger 3)

Score weaker than -0.2, or not scored (216):
Abca12, AC007375.1, AC012215.1, Actr1a, Adam17, Adcy9, Adra2b, Aff1, Ahnak, Akt2, Ankrd17, Ark2c, Arl8a, Atad1, Atxn1, Baiap3, Bambi, Bcorl1, Blcap, Bmp2, Bmpr2, Bnc2, Bri3bp, Brwd3, Btbd3,
BTN3A2, C12orf49, C16orf70, Cacna2d2, Cadm1, Capzb, Casz1, Ccdc71l, Ccnt1, Cdc73, Celf6, Chd5, Chd7, Cltc, Cnot6l, Csnk1g3, Csnk2a1, Csrnp3, Cyb5r2, Dapk1, Dcun1d3, Dcx, Dda1, Dennd5b, Dgkh,
Dok6, Dpysl2, Dpysl3, Dpysl5, Dusp10, Dusp22, Eif4g1, Elmo1, Ensa, Ergic1, Eri3, Esrrg, Fam168a, Faxc, Fbn1, Fbxo41, Fbxo45, Flnb, Fosl2, Fxr2, Fzd5, Gab2, Gabrb2, Gas7, Gga1,
Gigyf1, Gpc4, Grin2a, Hhip, Hipk1, Hipk3, Hmgb1, Hspa13, Il6st, Ipo5, Kcmf1, Kcns2, Kdm5a, Kif2a, Kif5a, Klf12, Kmt2d, Kpna4, L1cam, Larp4b, Map1a, Map2k6, Matr3, Mbd5, Mfsd2a,
Mgat3, Mon2, Mrrf, Msl1, N4bp3, Naa15, Nckap1, Ncoa1, NDUFC2-KCTD14, Nlgn2, Nlk, Nnmt, Numbl, Nxf1, Pabpn1, Pak4, Pam, Pappa, Pax2, Pcdha1, Pcdha10, Pcdha11, Pcdha12, Pcdha2, Pcdha3,
Pcdha4, Pcdha5, Pcdha6, Pcdha7, Pcdha8, Pcdha9, Pcdhac1, Pcdhac2, Pcdhb16, Pcdhb17, Pcgf3, Pcsk2, Pde10a, Pde3a, Pde4d, Pde5a, Pdhb, Pds5a, Pea15a, Peg10, Phb2, Plekha3, Plxnc1, Pmepa1, Ppfia4,
Ppm1d, Prpf4b, Prr12, Ptbp2, Pten, Ptpn1, Ptpn9, Rab6b, Rbm33, Rcn2, Retreg3, Rgp1, Rnf19b, Rnf214, Rnf217, RP11-766F14.2, Sack1f, Sbf1, Sel1l3, Serbp1, Setd1b, Shb, Sik2, Slc23a2, Slc44a1,
Slc8a1, Slc8a2, Slf2, Smad2, Smad6, Smarcad1, Socs7, Sox4, Spata2, Ssh1, Sv2a, Sv2c, Tada2a, Taf13, Tal1, Tent4b, Thrb, Timm10, Tln2, Tnfaip8l3, Tnrc6b, Tob2, Tpcn1, Trp53inp2, Ube2e3,
Unc45b, Unc5d, Unk, Uqcc1, Vapa, Wapl, Yars2, Zbtb14, Zcchc24, Zdhhc18, Zdhhc5, Zer1, Zfhx4, Zfp281, Zfp703, Zfx
